Organism: Isoalcanivorax pacificus W11-5. Proteins placed by automatic annotation (unreviewed entries).

Sub-pathway: FMN from riboflavin (ATP route)
Step 1 of 1: riboflavin kinase (EC 2.7.1.26); FAD synthase (EC 2.7.7.2). Genes: S7S_03200 (A0A0B4XL22)
  riboflavin + ATP = FMN + ADP + H(+) [RHEA:14357]
  FMN + ATP + H(+) = FAD + diphosphate [RHEA:17237]

Pathway: FMN biosynthesis (cofactor biosynthesis) in Isoalcanivorax pacificus W11-5.
